Clusters of the STRING functional association network
Organism: Equus caballus

Centriole, and NEMO, Zinc finger: CEP19, CETN1, OPTN, CEP63, SAXO1, STIL, POC1B, POC5, SPICE1, OFD1, PPP2R3C, FOPNL, PCNT, FGFR1OP, CNTLN, CEP89, CEP120, SASS6, CNTRL, SCLT1, FBF1, CEP83, CCDC102B, KIAA0753, TUBE1, CEP350, CEP162, CENPJ, NIN, PCM1, CEP131, CNTROB, CEP128, SDCCAG8, CCDC68, CEP135, PLK4, LOC100064692, CEP164, CASC1, TUB, CEP170, CCDC120, CEP152, POC1A, CEP44, SEH1L, LRRC45
Mixed, incl. Centriole replication, and Ciliary transition fiber: CETN1, OPTN, CEP63, SAXO1, STIL, POC1B, POC5, SPICE1, OFD1, PCNT, CEP89, CEP120, SASS6, CNTRL, SCLT1, FBF1, CEP83, KIAA0753, TUBE1, CEP162, CENPJ, NIN, PCM1, CEP131, CNTROB, CEP128, SDCCAG8, CCDC68, CEP135, PLK4, CEP164, TUB, CEP170, CCDC120, CEP152, POC1A, SEH1L
Mixed, incl. Centriole replication, and Interkinetic nuclear migration: CETN1, OPTN, CEP63, SAXO1, STIL, POC1B, POC5, SPICE1, OFD1, CEP120, SASS6, KIAA0753, TUBE1, CEP162, CENPJ, PCM1, CEP131, CNTROB, SDCCAG8, CEP135, PLK4, CEP152, POC1A, SEH1L
Procentriole replication complex, and Centriole replication: CETN1, CEP63, STIL, POC1B, POC5, SPICE1, SASS6, TUBE1, CENPJ, CNTROB, CEP135, PLK4, CEP152, POC1A, SEH1L
Procentriole replication complex: STIL, SASS6, CENPJ, PLK4, CEP152, SEH1L
ER ubiquitin ligase complex: F7BLL3_HORSE, SEL1L, OS9, DERL2, SYVN1
Mixed, incl. Centrosome separation, and Regulation of centriole replication: POC1B, POC5, SPICE1, CNTROB, POC1A
Mixed, incl. NEMO, Zinc finger, and Pericentriolar material 1 protein: OPTN, OFD1, PCM1, CEP131, SDCCAG8
Ciliary transition fiber, and Centriolar subdistal appendage: CEP89, CNTRL, SCLT1, FBF1, CEP83, CEP128, CCDC68, CEP164, CEP170, CCDC120
Ciliary transition fiber: CEP89, SCLT1, FBF1, CEP83, CEP164
Centriolar subdistal appendage: CNTRL, CEP128, CCDC68, CEP170, CCDC120
FGFR1 oncogene partner (FOP), N-terminal dimerisation domain, and Centrosome-associated protein 350: CEP19, PPP2R3C, FOPNL, FGFR1OP, CEP350
Mixed, incl. HAUS complex, and Ajuba-like: WTIP, HAUS3, LOC100033941, HAUS4, HAUS5, HAUS7, LIMD1, HAUS6, HAUS2, HAUS1, TCP10L2, ZSWIM5, LPP, LOC111771850, LOC111770942, HAUS8
HAUS complex, and Ajuba-like: WTIP, HAUS3, HAUS4, HAUS5, HAUS7, LIMD1, HAUS6, HAUS2, HAUS1, LOC111770942, HAUS8
HAUS complex: HAUS3, HAUS5, HAUS7, HAUS6, HAUS2, HAUS8
Mixed, incl. Transcription export complex 2, and Protein FAM161A/B: PCID2, TBCCD1, MORN1, LOC100072143, SAC3D1, SPEF1, MCM3AP, FAM161A, ENSECAP00000050901, CETN3
Mixed, incl. Protein FAM161A/B, and Axonemal central apparatus: TBCCD1, MORN1, LOC100072143, SPEF1, FAM161A
Transcription export complex 2, and SAC3/GANP family: PCID2, SAC3D1, MCM3AP, ENSECAP00000050901, CETN3
Mostly uncharacterized, incl. FOG family, and Ciliary rootlet component, centrosome cohesion: ZNF638, UBXN11, TMEM82, DNAH8, GSDMC, NTAN1, CEP78, ZFPM1, SH3BP4, CEP250, CEP41, IGSF3
Mixed, incl. FOG family, and SEP domain: UBXN11, DNAH8, GSDMC, CEP78, ZFPM1, IGSF3
Mixed, incl. Ciliary rootlet component, centrosome cohesion, and protein-N-terminal asparagine amidohydrolase activity: TMEM82, NTAN1, SH3BP4, CEP250, CEP41
Striated Muscle Contraction, and Myosin II complex: ACTA1, MYL9, MYL2, MYLK3, ACTN2, MYO18B, MYL5, TNNI2, MYOZ1, MYL3, MYL6B, MYL7, MYH13, TNNC2, ACTN3, TNNC1, MYL4, MYH9, MYH8, MYH3, MYH2, MYH4, TNNI1, TNNT3, MYL10, MYH14, MYH1, NEB, ENSECAP00000031383, TNNT2, MYLK2, MYL6, TPM3, MYLK, MYH7B, ACTC1, TPM2, MYH10, TNNI3, TNNT1, TPM4, MYLPF, MYH6, MYL1, MYH11, MYH15, MYL12A
Striated Muscle Contraction: ACTA1, ACTN2, TNNI2, MYOZ1, TNNC2, ACTN3, TNNC1, MYH8, MYH3, MYH2, MYH4, TNNI1, TNNT3, MYH1, NEB, TNNT2, TPM3, ACTC1, TPM2, TNNI3, TNNT1, TPM4, MYLPF, MYH6, MYL1
Striated Muscle Contraction: ACTN2, TNNI2, MYOZ1, TNNC2, ACTN3, MYH8, MYH3, MYH4, TNNI1, TNNT3, MYH1, NEB, TNNT1, MYLPF, MYH6, MYL1
Troponin complex, and Thick filament: TNNI2, TNNC2, MYH3, TNNI1, TNNT3, MYH1, NEB, TNNT1, MYLPF, MYH6, MYL1
Troponin, and Skeletal muscle contraction: TNNI2, TNNC2, TNNI1, TNNT3, TNNT1, MYLPF
Tropomyosin, and Cardiac Troponin complex: TNNC1, TNNT2, TPM3, ACTC1, TPM2, TNNI3, TPM4
Myosin II complex, and Myosin light chain kinase activity: MYL9, MYL2, MYLK3, MYO18B, MYL5, MYL3, MYL6B, MYL7, MYH13, MYL4, MYH9, MYL10, MYH14, ENSECAP00000031383, MYLK2, MYL6, MYLK, MYH7B, MYH10, MYH11, MYH15, MYL12A
Myosin II complex: MYL9, MYL5, MYL6B, MYH13, MYH9, MYH14, ENSECAP00000031383, MYL6, MYH10, MYH11, MYL12A
Muscle filament sliding, and Myosin heavy chain binding: MYL9, MYL6B, MYH9, MYL6, MYH10, MYL12A
Myosin light chain kinase activity, and Muscle cell fate specification: MYL2, MYLK3, MYL3, MYL4, MYLK2
Mixed, incl. Detection of muscle stretch, and MyBP-C, tri-helix bundle domain: NEBL, TCAP, MYPN, CSRP3, MYOZ2, SMPX, MYBPC3, RBM20, PDLIM3, LOC111771872, MYOM2, TTN
Domain present in ubiquitin-regulatory proteins, and VCP-NPL4-UFD1 AAA ATPase complex: NSFL1C, UBXN7, ASPSCR1, UBXN8, NPLOC4, UBXN1, PLAA, UBXN2A, UBXN6, UBXN2B, SVIP, UFD1, FAF1, VCP
Detection of muscle stretch, and Myozenin: TCAP, MYOZ2, RBM20, LOC111771872, TTN
VCP-NPL4-UFD1 AAA ATPase complex, and UAS: NPLOC4, PLAA, UFD1, FAF1, VCP
FIST, C-domain, and Class IX myosin, motor domain: FBXO22, F6WH02_HORSE, GAS2L3, MYO9A, STAC
Mixed, incl. Domain of unknown function DUF4749, and NT-type C2 domain: VPS13D, PDLIM2, PDLIM1, PDLIM7, EHBP1, EHBP1L1, PLEKHA5, MICAL2, PDLIM5, SPECC1L, LDB3
Domain of unknown function DUF4749, and NT-type C2 domain: PDLIM2, PDLIM1, PDLIM7, EHBP1, PDLIM5
Creatine kinase activity, and Creatine metabolic process: CKB, GAMT, GATM, LOC100056283, CKMT2, ENSECAP00000034334, CKM
Mixed, incl. Caspase activation via Dependence Receptors in the absence of ligand, and Activation of RAC1 downstream of NMDARs: PSKH1, CAPS2, DAPK3, EFCAB13, AIF1L, LUZP1, DCX, ENSECAP00000028188, DAPK2, CAMKV, PNCK, LOC102147922, DAPK1
